Corynebacterium axilliensis YSMAA1_1_D6
=======================================

Carbohydrate-active enzymes of this genome, by CAZy family (locus or protein name [GenBank protein]).
Taxonomy ID: 3383589
Lineage: cellular organisms; Bacteria; Bacillati; Actinomycetota; Actinomycetes; Mycobacteriales; Corynebacteriaceae; Corynebacterium
Glycoside Hydrolases (GH) in 17 proteins; GlycosylTransferases (GT) in 29 proteins; Carbohydrate Esterases (CE) in 6 proteins; Carbohydrate-Binding Modules (CBM) in 2 proteins

GH1
  ACKFRM_00325 [XLO04462.1]
GH3
  ACKFRM_03970 [XLO05132.1]
GH13
  ACKFRM_10165 [XLO04004.1]
  ACKFRM_00300 (TreS) [XLO04457.1]
GH25
  ACKFRM_10115 [XLO03994.1]
  ACKFRM_06900 [XLO03419.1]
GH32
  ACKFRM_01035 [XLO04597.1]
  ACKFRM_10565 [XLO04075.1]
GH76
  ACKFRM_04255 [XLO05186.1]
GH77
  ACKFRM_06065 (MalQ) [XLO05513.1]
GH183
  ACKFRM_08695 [XLO03741.1]
GHnc
  ACKFRM_11010 [XLO04158.1]
  ACKFRM_11635 [XLO04275.1]
  ACKFRM_11265 [XLO04204.1]
  ACKFRM_11705 [XLO04287.1]
GT2
  ACKFRM_09205 [XLO03833.1]
  ACKFRM_12295 [XLO05623.1]
  ACKFRM_02580 [XLO04876.1]
  ACKFRM_06250 [XLO03302.1]
  ACKFRM_06275 [XLO03307.1]
  ACKFRM_03840 [XLO05107.1]
GT4
  ACKFRM_01335 [XLO04648.1]
  ACKFRM_06285 [XLO03309.1]
  ACKFRM_06240 (fragment) [XLO03300.1]
  ACKFRM_07060 [XLO03450.1]
  ACKFRM_11210 [XLO04194.1]
  ACKFRM_01630 (MshA) [XLO04704.1]
  ACKFRM_10560 (GlgA) [XLO04074.1]
  ACKFRM_03935 [XLO05125.1]
  ACKFRM_08380 [XLO03688.1]
GT20
  ACKFRM_04810 [XLO05295.1]
GT28
  ACKFRM_07170 (MurG) [XLO03471.1]
GT35
  ACKFRM_07465 [XLO03526.1]
GT39
  ACKFRM_11305 [XLO04212.1]
GT51
  ACKFRM_03440 [XLO05036.1]
  ACKFRM_02030 [XLO04781.1]
GT53
  ACKFRM_02625 [XLO04884.1]
GT81
  ACKFRM_10585 [XLO04079.1]
GT85
  ACKFRM_02620 [XLO04883.1]
GT87
  ACKFRM_07075 [XLO03453.1]
  ACKFRM_04415 [XLO05218.1]
GT89
  ACKFRM_03855 [XLO05110.1]
GT119
  ACKFRM_02890 [XLO04935.1]
  ACKFRM_07165 [XLO03470.1]
CE1
  ACKFRM_03860 [XLO05111.1]
  ACKFRM_03865 [XLO05112.1]
CE4
  ACKFRM_02980 [XLO04952.1]
CE9
  ACKFRM_01845 [XLO04747.1]
CE14
  ACKFRM_10660 [XLO04093.1]
  ACKFRM_10935 (McA) [XLO05604.1]
CBM48+GH13
  ACKFRM_10170 (GlgB) [XLO04005.1]
  ACKFRM_07360 (GlgX) [XLO03507.1]